Lipoprotein biosynthesis (diacylglyceryl transfer) in Nocardia brasiliensis ATCC 700358

Class: Protein modification. Proteins placed by automatic annotation (unreviewed entries).

Member: phosphatidylglycerol--prolipoprotein diacylglyceryl transferase (EC 2.5.1.145). Genes: lgt (O3I_012425, K0EXY3)
  L-cysteinyl-[prolipoprotein] + a 1,2-diacyl-sn-glycero-3-phospho-(1'-sn-glycerol) = an S-1,2-diacyl-sn-glyceryl-L-cysteinyl-[prolipoprotein] + sn-glycerol 1-phosphate + H(+) [RHEA:56712]
